EMBL GEMs Acidovorax valerianellae DSM 16619: Transport, Inner Membrane (part 1 of 2)
Organism: Acidovorax valerianellae DSM 16619
158 reactions and 99 genes.
The model file names no subsystems; reactions are grouped by the subsystem or pathway that their identifiers have in BiGG, VMH, KEGG or MetaCyc, so a group may be only a fragment of its pathway.

1. 2-Acyl-sn-glycero-3-phosphatidate (n-C12:0) transporter via facilitated diffusion (periplasm) (2AGPA120tipp)
   2-dodecanoyl-sn-glycerol 3-phosphate [periplasm] -> 2-dodecanoyl-sn-glycerol 3-phosphate [cytosol]
   Genes: WP_092744578.1

2. 2-Acyl-sn-glycero-3-phosphatidate (n-C14:0) transporter via facilitated diffusion (periplasm) (2AGPA140tipp)
   2-tetradecanoyl-sn-glycerol 3-phosphate [periplasm] -> 2-tetradecanoyl-sn-glycerol 3-phosphate [cytosol]
   Genes: WP_092744578.1

3. 2-Acyl-sn-glycero-3-phosphatidate (n-C14:1) transporter via facilitated diffusion (periplasm) (2AGPA141tipp)
   2-tetradec-7-enoyl-sn-glycerol 3-phosphate [periplasm] -> 2-tetradec-7-enoyl-sn-glycerol 3-phosphate [cytosol]
   Genes: WP_092744578.1

4. 2-Acyl-sn-glycero-3-phosphatidate (n-C16:0) transporter via facilitated diffusion (periplasm) (2AGPA160tipp)
   2-hexadecanoyl-sn-glycerol 3-phosphate [periplasm] -> 2-hexadecanoyl-sn-glycerol 3-phosphate [cytosol]
   Genes: WP_092744578.1

5. 2-Acyl-sn-glycero-3-phosphatidate (n-C16:1) transporter via facilitated diffusion (periplasm) (2AGPA161tipp)
   2-hexadec-9-enoyl-sn-glycerol 3-phosphate [periplasm] -> 2-hexadec-9-enoyl-sn-glycerol 3-phosphate [cytosol]
   Genes: WP_092744578.1

6. 2-Acyl-sn-glycero-3-phosphatidate (n-C18:0) transporter via facilitated diffusion (periplasm) (2AGPA180tipp)
   2-octadecanoyl-sn-glycerol 3-phosphate [periplasm] -> 2-octadecanoyl-sn-glycerol 3-phosphate [cytosol]
   Genes: WP_092744578.1

7. 2-Acyl-sn-glycero-3-phosphatidate (n-C18:1) transporter via facilitated diffusion (periplasm) (2AGPA181tipp)
   2-octadec-11-enoyl-sn-glycerol 3-phosphate [periplasm] -> 2-octadec-11-enoyl-sn-glycerol 3-phosphate [cytosol]
   Genes: WP_092744578.1

8. 2-Acyl-sn-glycero-3-phosphoethanolamine (n-C12:0) transporter via facilitated diffusion (periplasm) (2AGPE120tipp)
   2-Acyl-sn-glycero-3-phosphoethanolamine (n-C12:0) [periplasm] -> 2-Acyl-sn-glycero-3-phosphoethanolamine (n-C12:0) [cytosol]
   Genes: WP_092744578.1

9. 2-Acyl-sn-glycero-3-phosphoethanolamine (n-C14:0) transporter via facilitated diffusion (periplasm) (2AGPE140tipp)
   2-Acyl-sn-glycero-3-phosphoethanolamine (n-C14:0) [periplasm] -> 2-Acyl-sn-glycero-3-phosphoethanolamine (n-C14:0) [cytosol]
   Genes: WP_092744578.1

10. 2-Acyl-sn-glycero-3-phosphoethanolamine (n-C14:1) transporter via facilitated diffusion (periplasm) (2AGPE141tipp)
   2-Acyl-sn-glycero-3-phosphoethanolamine (n-C14:1) [periplasm] -> 2-Acyl-sn-glycero-3-phosphoethanolamine (n-C14:1) [cytosol]
   Genes: WP_092744578.1

11. 2-Acyl-sn-glycero-3-phosphoethanolamine (n-C16:0) transporter via facilitated diffusion (periplasm) (2AGPE160tipp)
   2-Acyl-sn-glycero-3-phosphoethanolamine (n-C16:0) [periplasm] -> 2-Acyl-sn-glycero-3-phosphoethanolamine (n-C16:0) [cytosol]
   Genes: WP_092744578.1

12. 2-Acyl-sn-glycero-3-phosphoethanolamine (n-C16:1) transporter via facilitated diffusion (periplasm) (2AGPE161tipp)
   2-Acyl-sn-glycero-3-phosphoethanolamine (n-C16:1) [periplasm] -> 2-Acyl-sn-glycero-3-phosphoethanolamine (n-C16:1) [cytosol]
   Genes: WP_092744578.1

13. 2-Acyl-sn-glycero-3-phosphoethanolamine (n-C18:0) transporter via facilitated diffusion (periplasm) (2AGPE180tipp)
   2-Acyl-sn-glycero-3-phosphoethanolamine (n-C18:0) [periplasm] -> 2-Acyl-sn-glycero-3-phosphoethanolamine (n-C18:0) [cytosol]
   Genes: WP_092744578.1

14. 2-Acyl-sn-glycero-3-phosphoethanolamine (n-C18:1) transporter via facilitated diffusion (periplasm) (2AGPE181tipp)
   2-Acyl-sn-glycero-3-phosphoethanolamine (n-C18:1) [periplasm] -> 2-Acyl-sn-glycero-3-phosphoethanolamine (n-C18:1) [cytosol]
   Genes: WP_092744578.1

15. 2-Acyl-sn-glycero-3-phosphoglycerol (n-C12:0) transporter via facilitated diffusion (periplasm) (2AGPG120tipp)
   2-Acyl-sn-glycero-3-phosphoglycerol (n-C12:0) [periplasm] -> 2-Acyl-sn-glycero-3-phosphoglycerol (n-C12:0) [cytosol]
   Genes: WP_092744578.1

16. 2-Acyl-sn-glycero-3-phosphoglycerol (n-C14:0) transporter via facilitated diffusion (periplasm) (2AGPG140tipp)
   2-Acyl-sn-glycero-3-phosphoglycerol (n-C14:0) [periplasm] -> 2-Acyl-sn-glycero-3-phosphoglycerol (n-C14:0) [cytosol]
   Genes: WP_092744578.1

17. 2-Acyl-sn-glycero-3-phosphoglycerol (n-C14:1) transporter via facilitated diffusion (periplasm) (2AGPG141tipp)
   2-Acyl-sn-glycero-3-phosphoglycerol (n-C14:1) [periplasm] -> 2-Acyl-sn-glycero-3-phosphoglycerol (n-C14:1) [cytosol]
   Genes: WP_092744578.1

18. 2-Acyl-sn-glycero-3-phosphoglycerol (n-C16:0) transporter via facilitated diffusion (periplasm) (2AGPG160tipp)
   2-Acyl-sn-glycero-3-phosphoglycerol (n-C16:0) [periplasm] -> 2-Acyl-sn-glycero-3-phosphoglycerol (n-C16:0) [cytosol]
   Genes: WP_092744578.1

19. 2-Acyl-sn-glycero-3-phosphoglycerol (n-C16:1) transporter via facilitated diffusion (periplasm) (2AGPG161tipp)
   2-Acyl-sn-glycero-3-phosphoglycerol (n-C16:1) [periplasm] -> 2-Acyl-sn-glycero-3-phosphoglycerol (n-C16:1) [cytosol]
   Genes: WP_092744578.1

20. 2-Acyl-sn-glycero-3-phosphoglycerol (n-C18:0) transporter via facilitated diffusion (periplasm) (2AGPG180tipp)
   2-Acyl-sn-glycero-3-phosphoglycerol (n-C18:0) [periplasm] -> 2-Acyl-sn-glycero-3-phosphoglycerol (n-C18:0) [cytosol]
   Genes: WP_092744578.1

21. 2-Acyl-sn-glycero-3-phosphoglycerol (n-C18:1) transporter via facilitated diffusion (periplasm) (2AGPG181tipp)
   2-Acyl-sn-glycero-3-phosphoglycerol (n-C18:1) [periplasm] -> 2-Acyl-sn-glycero-3-phosphoglycerol (n-C18:1) [cytosol]
   Genes: WP_092744578.1

22. 2DHGLCNkt tpp (2DHGLCNkt_tpp)
   H+ [periplasm] + 2-Dehydro-D-gluconate [periplasm] -> H+ [cytosol] + 2-Dehydro-D-gluconate [cytosol]

23. 3OXOADPt LPAREN pp RPAREN (3OXOADPt_pp)
   H+ [periplasm] + 3-Oxoadipate [periplasm] <-> H+ [cytosol] + 3-Oxoadipate [cytosol]
   Genes: WP_092745428.1

24. 4 hydroxyphenylacetate transport in via proton symport periplasm (4HOXPACt2pp)
   H+ [periplasm] + 4-Hydroxyphenylacetate [periplasm] -> H+ [cytosol] + 4-Hydroxyphenylacetate [cytosol]
   Genes: WP_092739754.1

25. Acetoacetate transport via proton symport  (periplasm) (ACACt2pp)
   Acetoacetate [periplasm] + H+ [periplasm] <-> Acetoacetate [cytosol] + H+ [cytosol]
   Genes: WP_092741583.1

26. Acetate reversible transport via proton symport (periplasm) (ACt2rpp)
   Acetate [periplasm] + H+ [periplasm] <-> Acetate [cytosol] + H+ [cytosol]
   Genes: WP_092740969.1 or WP_092744318.1

27. Na+/Acetate symport (periplasm) (ACt4pp)
   Acetate [periplasm] + Sodium [periplasm] <-> Acetate [cytosol] + Sodium [cytosol]
   Genes: WP_092744318.1

28. D-alanyl-D-alanine (DalaDala) transport via ABC system (periplasm) (ALAALAabcpp)
   ATP [cytosol] + H2O [cytosol] + D-Alanyl-D-alanine [periplasm] -> ADP [cytosol] + D-Alanyl-D-alanine [cytosol] + H+ [cytosol] + Phosphate [cytosol]
   Genes: WP_092741713.1 and WP_092741720.1 and WP_092743405.1 and WP_092743407.1 and WP_092743409.1

29. Allantoin transport in via proton symport (periplasm) (ALLTNt2rpp)
   Allantoin [periplasm] + H+ [periplasm] <-> Allantoin [cytosol] + H+ [cytosol]
   Genes: WP_092744230.1

30. Arsenite transporter via sodium antiport (periplasm) (ASO3t4pp)
   Arsenite [cytosol] + Sodium [periplasm] -> Sodium [cytosol] + Arsenite [periplasm]
   Genes: WP_092742557.1

31. Arsenite efflux via ATP hydrolysis (periplasm) (ASO3t8pp), EC 3.6.3.16
   Arsenite [cytosol] + ATP [cytosol] + H2O [cytosol] -> ADP [cytosol] + H+ [cytosol] + Phosphate [cytosol] + Arsenite [periplasm]
   Genes: WP_092745826.1

32. L-aspartate transport via ABC system (periplasm) (ASPabcpp), EC 3.6.3.21
   ATP [cytosol] + H2O [cytosol] + L-Aspartate [periplasm] -> ADP [cytosol] + L-Aspartate [cytosol] + H+ [cytosol] + Phosphate [cytosol]
   Genes: WP_092740753.1 and WP_092745297.1 and WP_092745298.1 and WP_092745299.1

33. Aspartate transport via proton symport (2 H) (periplasm) (ASPt2_2pp)
   L-Aspartate [periplasm] + 2 H+ [periplasm] -> L-Aspartate [cytosol] + 2 H+ [cytosol]
   Genes: WP_092740969.1

34. L-aspartate transport in via proton symport (periplasm) (ASPt2pp)
   L-Aspartate [periplasm] + H+ [periplasm] -> L-Aspartate [cytosol] + H+ [cytosol]
   Genes: WP_092743199.1

35. Butanol transport via proton symport (periplasm) (BTOHt2rpp)
   H+ [periplasm] + Butanol [periplasm] <-> H+ [cytosol] + Butanol [cytosol]

36. Butanesulfonate transport via ABC system (periplasm) (BUTSO3abcpp)
   ATP [cytosol] + H2O [cytosol] + Butanesulfonate [periplasm] -> ADP [cytosol] + Butanesulfonate [cytosol] + H+ [cytosol] + Phosphate [cytosol]
   Genes: (WP_092739397.1 and WP_092739683.1 and WP_092743716.1) or (WP_092740088.1 and WP_092743014.1 and WP_092744267.1) or (WP_092742185.1 and WP_092743014.1 and WP_092744267.1)

37. Butyrate transport via proton symport, reversible (periplasm) (BUTt2rpp)
   Butyrate (n-C4:0) [periplasm] + H+ [periplasm] <-> Butyrate (n-C4:0) [cytosol] + H+ [cytosol]
   Genes: WP_092741583.1 or WP_092744318.1

38. Butyrate transport via sodium symport (periplasm) (BUTt4pp)
   Butyrate (n-C4:0) [periplasm] + Sodium [periplasm] -> Butyrate (n-C4:0) [cytosol] + Sodium [cytosol]
   Genes: WP_092744318.1

39. Benzoate transport in via proton symport (periplasm) (BZt1pp)
   H+ [periplasm] + Benzoate [periplasm] -> H+ [cytosol] + Benzoate [cytosol]
   Genes: WP_092740969.1

40. Catechol transport via diffusion   periplasm (CATECHOLtpp)
   Catechol [periplasm] <-> Catechol [cytosol]

41. L-Cysteinylglycine (Cys-Gly) transport via ABC system (periplasm) (CGLYabcpp)
   ATP [cytosol] + H2O [cytosol] + Cys-Gly [periplasm] -> ADP [cytosol] + Cys-Gly [cytosol] + H+ [cytosol] + Phosphate [cytosol]
   Genes: WP_092741713.1 and WP_092741720.1 and WP_092743405.1 and WP_092743407.1 and WP_092743409.1

42. CO2 transporter via diffusion (periplasm) (CO2tpp)
   CO2 [periplasm] <-> CO2 [cytosol]
   Genes: none (spontaneous)

43. L-carnitine outward transport (H+ antiport) (CRNt2rpp)
   L-Carnitine [periplasm] + H+ [periplasm] <-> L-Carnitine [cytosol] + H+ [cytosol]
   Genes: WP_092743176.1 or WP_092745550.1

44. Crotonobetaine transport via ABC system (periplasm) (CTBTabcpp)
   ATP [cytosol] + H2O [cytosol] + Crotonobetaine [periplasm] -> ADP [cytosol] + Crotonobetaine [cytosol] + H+ [cytosol] + Phosphate [cytosol]

45. Cronobetaine outward transport (H+ antiport) (CTBTt2rpp)
   Crotonobetaine [periplasm] + H+ [periplasm] <-> Crotonobetaine [cytosol] + H+ [cytosol]
   Genes: WP_092743176.1 or WP_092745550.1

46. D-alanine transport in via proton symport (periplasm) (DALAt2pp)
   D-Alanine [periplasm] + H+ [periplasm] -> D-Alanine [cytosol] + H+ [cytosol]

47. D-lactate transport via proton symport (periplasm) (D_LACt2pp)
   H+ [periplasm] + D-Lactate [periplasm] <-> H+ [cytosol] + D-Lactate [cytosol]
   Genes: WP_092742297.1

48. Ethanesulfonate transport via ABC system (periplasm) (ETHSO3abcpp)
   ATP [cytosol] + H2O [cytosol] + Ethanesulfonate [periplasm] -> ADP [cytosol] + Ethanesulfonate [cytosol] + H+ [cytosol] + Phosphate [cytosol]
   Genes: (WP_092739397.1 and WP_092739683.1 and WP_092743716.1) or (WP_092742185.1 and WP_092742188.1 and WP_092743014.1) or (WP_092743712.1 and WP_092743716.1 and WP_092743722.1)

49. Ethanol reversible transport via diffusion (periplasm) (ETOHtrpp)
   Ethanol [periplasm] <-> Ethanol [cytosol]
   Genes: none (spontaneous)

50. Fatty-acid--CoA ligase (isobutanoate transport via vectoral Co-A coupling) (FACOAL40It2pp)
   ATP [cytosol] + Coenzyme A [cytosol] + H+ [periplasm] + Isobutyrate [periplasm] -> AMP [cytosol] + H+ [cytosol] + Diphosphate [cytosol] + Isobutyryl-CoA [cytosol]

51. Iron (II) transport via ABC system (GTP) (periplasm) (FE2Gabcpp)
   GTP [cytosol] + H2O [cytosol] + Fe2+ [periplasm] -> Fe2+ [cytosol] + GDP [cytosol] + H+ [cytosol] + Phosphate [cytosol]
   Genes: WP_092744109.1

52. Iron (III) transport via ABC system (GTP) (periplasm) (FE3Gabcpp)
   GTP [cytosol] + H2O [cytosol] + Fe3+ [periplasm] -> Fe3+ [cytosol] + GDP [cytosol] + H+ [cytosol] + Phosphate [cytosol]
   Genes: WP_092744109.1

53. Enterochelin transport (secretion) (FEENTERtpp)
   Enterochelin [cytosol] + H+ [periplasm] -> H+ [cytosol] + Enterochelin [periplasm]
   Genes: WP_092740112.1

54. Fumarate transport via proton symport (2 H) (periplasm) (FUMt2_2pp)
   Fumarate [periplasm] + 2 H+ [periplasm] -> Fumarate [cytosol] + 2 H+ [cytosol]
   Genes: WP_092740969.1

55. Sn-glycerol-3-phosphocholine transport via ABC system (periplasm) (G3PCabcpp)
   ATP [cytosol] + H2O [cytosol] + Sn-Glycero-3-phosphocholine [periplasm] -> ADP [cytosol] + Sn-Glycero-3-phosphocholine [cytosol] + H+ [cytosol] + Phosphate [cytosol]
   Genes: WP_092741271.1 and WP_092741273.1 and WP_092741275.1 and WP_092741277.1

56. Sn-glycerol-3-phosphoethanolamine transport via ABC system (periplasm) (G3PEabcpp)
   ATP [cytosol] + H2O [cytosol] + Sn-Glycero-3-phosphoethanolamine [periplasm] -> ADP [cytosol] + Sn-Glycero-3-phosphoethanolamine [cytosol] + H+ [cytosol] + Phosphate [cytosol]
   Genes: WP_092741271.1 and WP_092741273.1 and WP_092741275.1 and WP_092741277.1

57. Sn-glycerol-3-phosphoglycerol transport via ABC system (periplasm) (G3PGabcpp)
   ATP [cytosol] + H2O [cytosol] + Glycerophosphoglycerol [periplasm] -> ADP [cytosol] + Glycerophosphoglycerol [cytosol] + H+ [cytosol] + Phosphate [cytosol]
   Genes: WP_092741271.1 and WP_092741273.1 and WP_092741275.1 and WP_092741277.1

58. Sn-glycerol-3-phosphoethanolamine transport via ABC system (periplasm) (G3PIabcpp)
   ATP [cytosol] + H2O [cytosol] + Sn-Glycero-3-phospho-1-inositol [periplasm] -> ADP [cytosol] + Sn-Glycero-3-phospho-1-inositol [cytosol] + H+ [cytosol] + Phosphate [cytosol]
   Genes: WP_092741271.1 and WP_092741273.1 and WP_092741275.1 and WP_092741277.1

59. Sn-glycerol-3-phosphoserine transport via ABC system (periplasm) (G3PSabcpp)
   ATP [cytosol] + H2O [cytosol] + Glycerophosphoserine [periplasm] -> ADP [cytosol] + Glycerophosphoserine [cytosol] + H+ [cytosol] + Phosphate [cytosol]
   Genes: WP_092741271.1 and WP_092741273.1 and WP_092741275.1 and WP_092741277.1

60. L-glutamine transport via ABC system (periplasm) (GLNabcpp), EC 3.6.3.21
   ATP [cytosol] + H2O [cytosol] + L-Glutamine [periplasm] -> ADP [cytosol] + L-Glutamine [cytosol] + H+ [cytosol] + Phosphate [cytosol]
   Genes: (WP_092739744.1 and WP_092745875.1) or (WP_092739742.1 and WP_092739744.1 and WP_092739746.1) or (WP_092739744.1 and WP_092739746.1 and WP_092745875.1)

61. L-glutamate transport via ABC system (periplasm) (GLUabcpp), EC 3.6.3.21
   ATP [cytosol] + H2O [cytosol] + L-Glutamate [periplasm] -> ADP [cytosol] + L-Glutamate [cytosol] + H+ [cytosol] + Phosphate [cytosol]
   Genes: WP_092740753.1 and WP_092745297.1 and WP_092745298.1 and WP_092745299.1

62. L-glutamate transport via proton symport, reversible (periplasm) (GLUt2rpp)
   L-Glutamate [periplasm] + H+ [periplasm] <-> L-Glutamate [cytosol] + H+ [cytosol]
   Genes: WP_092743199.1

63. Sn-Glycerol 2-phosphate transport via ABC system (periplasm) (GLYC2Pabcpp)
   ATP [cytosol] + H2O [cytosol] + Glycerol 2-phosphate [periplasm] -> ADP [cytosol] + Glycerol 2-phosphate [cytosol] + H+ [cytosol] + Phosphate [cytosol]
   Genes: WP_092741271.1 and WP_092741273.1 and WP_092741275.1 and WP_092741277.1

64. Sn-Glycerol 3-phosphate transport via ABC system (periplasm) (GLYC3Pabcpp), EC 3.6.3.20
   ATP [cytosol] + H2O [cytosol] + Glycerol 3-phosphate [periplasm] -> ADP [cytosol] + Glycerol 3-phosphate [cytosol] + H+ [cytosol] + Phosphate [cytosol]
   Genes: WP_092741271.1 and WP_092741273.1 and WP_092741275.1 and WP_092741277.1

65. Glycolate transport via proton symport, reversible (periplasm) (GLYCLTt2rpp)
   Glycolate [periplasm] + H+ [periplasm] <-> Glycolate [cytosol] + H+ [cytosol]
   Genes: WP_092742297.1

66. Glycerol transport via channel (periplasm) (GLYCtpp)
   Glycerol [cytosol] <-> Glycerol [periplasm]
   Genes: none (spontaneous)

67. H2O transport via diffusion (periplasm) (H2Otpp)
   H2O [periplasm] <-> H2O [cytosol]
   Genes: none (spontaneous)

68. 3-hydroxycinnamic acid transport via proton symport, reversible (periplasm) (HCINNMt2rpp)
   3-hydroxycinnamic acid [periplasm] + H+ [periplasm] <-> 3-hydroxycinnamic acid [cytosol] + H+ [cytosol]
   Genes: WP_092742530.1

69. Hexanoate transport via proton symport, reversible (periplasm) (HEXt2rpp)
   H+ [periplasm] + Hexanoate (n-C6:0) [periplasm] <-> H+ [cytosol] + Hexanoate (n-C6:0) [cytosol]
   Genes: WP_092741583.1

70. L-histidine transport via ABC system (periplasm) (HISabcpp), EC 3.6.3.21
   ATP [cytosol] + H2O [cytosol] + L-Histidine [periplasm] -> ADP [cytosol] + H+ [cytosol] + L-Histidine [cytosol] + Phosphate [cytosol]
   Genes: WP_092739744.1 and WP_092745875.1

71. L-isoleucine transport via ABC system (periplasm) (ILEabcpp)
   ATP [cytosol] + H2O [cytosol] + L-Isoleucine [periplasm] -> ADP [cytosol] + H+ [cytosol] + L-Isoleucine [cytosol] + Phosphate [cytosol]
   Genes: (WP_092739707.1 and WP_092740140.1 and WP_092740852.1 and WP_092742414.1 and WP_092744924.1) or (WP_092740140.1 and WP_092740852.1 and WP_092740856.1 and WP_092742414.1 and WP_092744924.1) or (WP_092740140.1 and WP_092740852.1 and WP_092742412.1 and WP_092742414.1 and WP_092744924.1) or (WP_092740850.1 and WP_092740852.1 and WP_092740854.1 and WP_092740856.1 and WP_092743923.1) or (WP_092740850.1 and WP_092740852.1 and WP_092744410.1 and WP_092744784.1 and WP_092745551.1) or (WP_092740850.1 and WP_092740854.1 and WP_092740856.1 and WP_092743923.1 and WP_092744920.1)

72. Isethionate transport via ABC system (periplasm) (ISETACabcpp)
   ATP [cytosol] + H2O [cytosol] + Isethionic acid [periplasm] -> ADP [cytosol] + H+ [cytosol] + Isethionic acid [cytosol] + Phosphate [cytosol]
   Genes: (WP_092739397.1 and WP_092739683.1 and WP_092743716.1) or (WP_092740088.1 and WP_092743014.1 and WP_092744267.1) or (WP_092742185.1 and WP_092742188.1 and WP_092743014.1) or (WP_092742185.1 and WP_092743014.1 and WP_092744267.1) or (WP_092743712.1 and WP_092743716.1 and WP_092743722.1)

73. KDO(2)-lipid IV A transport via ABC system (periplasm) (K2L4Aabcpp)
   ATP [cytosol] + H2O [cytosol] + KDO(2)-lipid IV(A) [cytosol] -> ADP [cytosol] + H+ [cytosol] + Phosphate [cytosol] + KDO(2)-lipid IV(A) [periplasm]
   Genes: WP_092743466.1 or WP_092744961.1

74. L-leucine transport via ABC system (periplasm) (LEUabcpp)
   ATP [cytosol] + H2O [cytosol] + L-Leucine [periplasm] -> ADP [cytosol] + H+ [cytosol] + L-Leucine [cytosol] + Phosphate [cytosol]
   Genes: (WP_092740140.1 and WP_092740852.1 and WP_092740856.1 and WP_092742414.1) or (WP_092739707.1 and WP_092740140.1 and WP_092740852.1 and WP_092742414.1 and WP_092743923.1) or (WP_092739707.1 and WP_092740140.1 and WP_092740852.1 and WP_092742414.1 and WP_092744924.1) or (WP_092740140.1 and WP_092740852.1 and WP_092740856.1 and WP_092742414.1 and WP_092743923.1) or (WP_092740140.1 and WP_092740852.1 and WP_092740856.1 and WP_092742414.1 and WP_092744924.1) or (WP_092740140.1 and WP_092740852.1 and WP_092742412.1 and WP_092742414.1 and WP_092743923.1) or (WP_092740140.1 and WP_092740852.1 and WP_092742412.1 and WP_092742414.1 and WP_092744924.1) or (WP_092740850.1 and WP_092740852.1 and WP_092740854.1 and WP_092740856.1 and WP_092743923.1) or (WP_092740850.1 and WP_092740852.1 and WP_092744410.1 and WP_092744784.1 and WP_092745551.1) or (WP_092740850.1 and WP_092740854.1 and WP_092740856.1 and WP_092743923.1 and WP_092744920.1)

75. L-lactate reversible transport via proton symport (periplasm) (L_LACt2rpp)
   H+ [periplasm] + L-Lactate [periplasm] <-> H+ [cytosol] + L-Lactate [cytosol]
   Genes: WP_092742297.1

76. D-Malate transport via proton symport (2 H) (periplasm) (MALDt2_2pp)
   2 H+ [periplasm] + D-Malate [periplasm] -> 2 H+ [cytosol] + D-Malate [cytosol]
   Genes: WP_092740969.1

77. Malate transport via proton symport (2 H) (periplasm) (MALt2_2pp)
   2 H+ [periplasm] + L-Malate [periplasm] -> 2 H+ [cytosol] + L-Malate [cytosol]
   Genes: WP_092740969.1

78. Methanol reversible transport via diffusion (periplasm) (MEOHtrpp)
   Methanol [periplasm] <-> Methanol [cytosol]
   Genes: none (spontaneous)

79. Methanesulfonate transport via ABC system (periplasm) (MSO3abcpp)
   ATP [cytosol] + H2O [cytosol] + Methanesulfonate [periplasm] -> ADP [cytosol] + H+ [cytosol] + Methanesulfonate [cytosol] + Phosphate [cytosol]
   Genes: (WP_092739397.1 and WP_092739683.1 and WP_092743716.1) or (WP_092742185.1 and WP_092742188.1 and WP_092743014.1) or (WP_092743712.1 and WP_092743716.1 and WP_092743722.1)

80. Nitrate transport via ABC system (periplasm) (NO3abcpp), EC 3.6.3.26
   ATP [cytosol] + H2O [cytosol] + Nitrate [periplasm] -> ADP [cytosol] + H+ [cytosol] + Nitrate [cytosol] + Phosphate [cytosol]
   Genes: WP_092745759.1 and WP_092745780.1

81. Oxaloacetate transport via proton symport 2 H  periplasm (OAAt2_2pp)
   2 H+ [periplasm] + Oxaloacetate [periplasm] -> 2 H+ [cytosol] + Oxaloacetate [cytosol]
   Genes: WP_092740969.1